Gluconeogenesis in Flagellimonas nanhaiensis

Class: Carbohydrate biosynthesis. Proteins placed by automatic annotation (unreviewed entries).

Member: glucose-6-phosphate isomerase (EC 5.3.1.9). Genes: pgi (DX873_09605, A0A371JQ22)
  alpha-D-glucose 6-phosphate = beta-D-fructose 6-phosphate [RHEA:11816]
Member: triose-phosphate isomerase (EC 5.3.1.1). Genes: tpiA (DX873_01345, A0A371JSR1)
  D-glyceraldehyde 3-phosphate = dihydroxyacetone phosphate [RHEA:18585]
Member: phosphoenolpyruvate carboxykinase (ATP) (EC 4.1.1.49). Genes: pckA (DX873_13385, A0A371JN67), pckA (DX873_08985, A0A371JPR6)
  oxaloacetate + ATP = phosphoenolpyruvate + ADP + CO2 [RHEA:18617]
